RNA biosynthesis > RNA polymerase I-dependent transcription
Brassica rapa, MapMan bin assignment (PLAZA 5.0)

Identifier: 15.2
Parent bin: RNA biosynthesis
Child terms with annotated genes: RNA biosynthesis > RNA polymerase I-dependent transcription > basal transcription factor (TFIa/RRN3) (3); RNA biosynthesis > RNA polymerase I-dependent transcription > transcription initiation factor (BRP1) (1); RNA biosynthesis > RNA polymerase I-dependent transcription > transcription initiation factor (CCG/MEE12) (1); RNA biosynthesis > RNA polymerase I-dependent transcription > CCG-interacting transcriptional regulator (CBP) (1); RNA biosynthesis > RNA polymerase I-dependent transcription > TFIf basal transcription factor heterodimer (3); RNA biosynthesis > RNA polymerase I-dependent transcription > transcription termination factor (TTF1) (1)

RNA biosynthesis > RNA polymerase I-dependent transcription > basal transcription factor (TFIa/RRN3) (3):
BraA05t20035Z, BraA03t11183Z, BraA04t18159Z

RNA biosynthesis > RNA polymerase I-dependent transcription > transcription initiation factor (BRP1) (1):
- BraA03t15504Z

RNA biosynthesis > RNA polymerase I-dependent transcription > transcription initiation factor (CCG/MEE12) (1):
- BraA09t42140Z

RNA biosynthesis > RNA polymerase I-dependent transcription > CCG-interacting transcriptional regulator (CBP) (1):
BraA03t13696Z

RNA biosynthesis > RNA polymerase I-dependent transcription > TFIf basal transcription factor heterodimer (3):
- BraA01t04010Z
- BraA02t09265Z
- BraA06t26085Z

RNA biosynthesis > RNA polymerase I-dependent transcription > transcription termination factor (TTF1) (1):
BraA04t17067Z
